L-proline degradation into L-glutamate in Paranoxybacillus vitaminiphilus

Class: Amino-acid degradation. Proteins placed by automatic annotation (unreviewed entries).

Sub-pathway: L-glutamate from L-proline
Step 1 of 2: proline dehydrogenase (EC 1.5.5.2). Genes: B0I26_10931 (A0A327YDR2)
  L-proline + a quinone = (S)-1-pyrroline-5-carboxylate + a quinol + H(+) [RHEA:23784]
Step 2 of 2: L-glutamate gamma-semialdehyde dehydrogenase (EC 1.2.1.88). Genes: rocA (B0I26_12529, A0A327Y2X1)
  L-glutamate 5-semialdehyde + NAD(+) + H2O = L-glutamate + NADH + 2 H(+) [RHEA:30235]
